Organism: Klebsiella terrigena. Proteins placed by automatic annotation (unreviewed entries).

Member: ethanolamine ammonia-lyase (EC 4.3.1.7). Genes: eutB (NCTC9997_04959, A0A485B3G1), eutC (NCTC9997_04960, A0A7Z8ZDL9)
  ethanolamine = acetaldehyde + NH4(+) [RHEA:15313]

Pathway: ethanolamine degradation (amine and polyamine degradation) in Klebsiella terrigena.
